# Lif
Organism: Mus musculus (translated from human by orthology)
Identifier: P09056
Protein name: Leukemia inhibitory factor

Regulation collected from pathway and interaction resources:
- Tp53 (Cellular tumor antigen p53) activates Lif [SPIKE, Wang; PMID 18431400]
- Signalling regulators without a cited paper, each activates Lif: Edn1, Fosl2, Il6, Jun, Osm, Ptpa, Stap2, Vip [Wang]
- Signalling regulators without a cited paper, each inhibits Lif: Igfbp7, Olig2, Ptpn11 [Wang]
- Tp53 (Cellular tumor antigen p53) induces transcription of Lif [CytReg, DoRothEA-reviews, ExTRI, GEREDB, NTNU.Curated, PAZAR, ReMap, DoRothEA confidence A; PMID 15193492, 18046411, 19907922, 22032922, 18431400]
- Atf3 (Cyclic AMP-dependent transcription factor ATF-3) induces transcription of Lif [CytReg, ExTRI; PMID 21900211, 28577574]
- Mycn (N-myc proto-oncogene protein) represses transcription of Lif [ExTRI, GEREDB, NTNU.Curated; PMID 12153570, 19495417]
- Ar (Androgen receptor) regulates transcription of Lif [HTRIdb; PMID 20610535]
- Egr2 (E3 SUMO-protein ligase EGR2) induces transcription of Lif [ARACNe-GTEx, CytReg, TRRUST, DoRothEA confidence D; PMID 24007274]
- Fosl2 (Fos-related antigen 2) induces transcription of Lif [NTNU.Curated; PMID 18548006]
- Foxp3 (Forkhead box protein P3) induces transcription of Lif [ExTRI, NTNU.Curated; PMID 17632414]
- Jun (Transcription factor Jun) induces transcription of Lif [ExTRI, NTNU.Curated; PMID 18548006]
- Nfatc1 induces transcription of Lif [CytReg; PMID 20438729]
- Pgr (Progesterone receptor) induces transcription of Lif [ExTRI, NTNU.Curated; PMID 9497103]
- Stat5a (Signal transducer and activator of transcription 5A) induces transcription of Lif [ExTRI, NTNU.Curated; PMID 21901172]
- Zbtb46 (Zinc finger and BTB domain-containing protein 46) induces transcription of Lif [SIGNOR; PMID 30962287]